Organism: Sesamum indicum
Source: PlantRegMap
Method: promoter motif matches that lie in conserved elements or pass the FunTFBS conservation filter

Targets with a functional binding site (FunTFBS) (7):
LOC105155598, LOC105165927, LOC105169504, LOC105178453, LOC105161449, LOC105162494, LOC105179572

Targets with a motif in a conserved element (41):
LOC105167958, LOC105175038, LOC105174587, LOC105164704, LOC105157567, LOC105169243, LOC105176638, LOC105172612, LOC105175294, LOC105161670, LOC105174033, LOC105166636, LOC105168112, LOC105167335, LOC105179746, LOC105164495, LOC105158966, LOC105175084, TRNAN-GUU, LOC105159764, LOC105157513, LOC105163384, LOC105176433, LOC105159095, LOC105162301,
LOC105164992, TRNAL-UAG, LOC105166722, LOC105179449, LOC105155739, LOC105177851, LOC105155454, LOC105159580, atpA, LOC105172303, LOC105162612, LOC105161743, LOC105164510, LOC105167308, LOC105163333, LOC105167969

Regulon: LOC105172013 targets
Product: putative transcription factor PosF21
